MapMan bin: Amino acid metabolism > degradation > arginine > urease accessory protein activities > urease accessory protein (ureD)
Species: Lolium perenne
Database: MapMan bin assignment (PLAZA 5.0)
Identifier: 4.2.1.3.1
Parent bin: Amino acid metabolism > degradation > arginine > urease accessory protein activities

Genes assigned to this bin (1):
- V3.Lp_chr6_0G5040
